Organism: Sterolibacterium denitrificans. Proteins placed by automatic annotation (unreviewed entries).

Sub-pathway: ADP-L-glycero-beta-D-manno-heptose from D-glycero-beta-D-manno-heptose 7-phosphate
Step 4 of 4: ADP-glyceromanno-heptose 6-epimerase (EC 5.1.3.20). Genes: waaD (SDENCHOL_20445, A0A7Z7MVH3)
  ADP-D-glycero-beta-D-manno-heptose = ADP-L-glycero-beta-D-manno-heptose [RHEA:17577]

Pathway: ADP-L-glycero-beta-D-manno-heptose biosynthesis (nucleotide-sugar biosynthesis) in Sterolibacterium denitrificans.
